UPP2
Organism: Homo sapiens
Evidence: text mining, prediction, high-throughput screens or automatic expansion of pathway diagrams; not curated as such by hand
Identifier: O95045
Protein name: Uridine phosphorylase 2

Text-mined or predicted regulation:
1. Transcription factors without a cited paper, each regulates transcription of UPP2: CEBPA [JASPAR, PAZAR, DoRothEA confidence C]; CTCF, EGR1, ESR1, FOS, FOXA1, GATA3, HNF4A, PRDM14, STAT1 [PAZAR, DoRothEA confidence D]; HHEX, MYBL2, SOX13 [ReMap, DoRothEA confidence D]